# DNA damage response > nucleotide excision repair (NER) > global genome nucleotide excision repair (GG-NER) > multifunctional centrin (CEN1/2)

Organism: Musa acuminata
Source: MapMan bin assignment (PLAZA 5.0)

Genes assigned to this bin (1):
- Ma06_g11640

Identifier: 14.6.1.1
Parent bin: DNA damage response > nucleotide excision repair (NER) > global genome nucleotide excision repair (GG-NER)
